ternatin C5 biosynthesis

Organism: Oryza glaberrima
Source: OglaberrimaCyc enzyme list, placed on PMN pathways by enzyme name (computationally predicted pathway/genome database)

Identifier: PWY-5295
Pathway class: Anthocyanin Biosynthesis
Linked pathways: delphinidin-3-O-β-D-glucoside -> anthocyanin biosynthesis (delphinidin 3-O-glucoside)
Expected taxonomic range: Magnoliopsida
Expected taxonomic range: Magnoliopsida
References: PMID 8991946, 12482461, 9834153, 14568080, 8588867, 16887235, 12481098, 12857844

Summary (from the reference record of this pathway):
General background: Ternatins are a group of 15 polyacetylated delphinidin glucosides that confer blue color to the petals of butterfly pea (Clitoria ternatea). The general structure of ternatins consists of malonylated delphinidin 3,3',5'-triglucosides having 3',5'-side chains with alternating D-glucose and p-coumaric acid units of varying lengths [PMID 8991946] [PMID 12482461]. Ternatins are categorized into three major groups, the A, B and D series that are characterized by either two D-glucose attached to the 3' and 5' position of the B-ring (A-series), a D-glucose and an acylated (p-coumaric acid) glucose chain (B-series) or two acylated glucose units (D-series) affixed to this position [PMID 9834153]. The variation of flower color depends on the chemical composition of the involved anthocyanins. Blue flower color changes to red-purple flowers in the Labiatae (compare shisonin biosynthesis, salvianin biosynthesis) when the backbone structure (peonidin to pelargonidin) and the length of acylated glucoside chains change. Similar to this blue flower color of butterfly-pea changes to other hues, such as mauve and white because of the lack of ternatins that contain acylated glucose units and an overall decreased content of anthocyanins [PMID 14568080]. There is some confusion in the literature with regard to the general compound name since ternatin is also commonly used to refer to a flavone (ternatin) that has been isolated from Egletes viscosa of the sunflower family [PMID 8588867] in contrast to the same named anthocyanidin compound (this pathway) isolated from species of the bean family. Ternatins are usually very stable in aqueous solutions. Because of this stability the flower pigment is traditionally utilized in Southeast Asia as food colorant [PMID 9834153] [PMID 8991946]. About the pathway: The simplest ternatin is ternatin C5 (this pathway) that is the starting point for the formation of the most complex ternatin, i.e. ternatin A1 and its intermediates. Ternatin A1 is formed through a series of acylation (four steps) and glucosylation (four steps) starting with the acylation with p-coumaric acid of ternatin C5 [PMID 9834153]. However, the actual sequence and corresponding enzymes of this pathway remain to be characterized. It has been proposed that the biosynthesis of ternatin C5 may occur by acylation with malonic acid of preternatin C5. Preternatins are triglucosylated delphinidins bearing no alphatic or aromatic acyl groups [PMID 9834153]. However, it could be shown that the malonation of delphinidin 3-O-glucoside catalyzed by the anthocyanidin 3-O-glucoside-6''-O-malonyltransferase (3MAT) precedes the 3' and 5'-O-glucosylation of the B-ring [PMID 16887235]. Other 3MAT's isolated from species of the Compositae [PMID 12481098] have been shown to have high affinities for delphinidin 3-O-glucoside although their malonylated products are not found in this species. The characteristic glucosylation pattern of ternatins, the 3,3',5'-triglucosylated delphinidin is formed by the catalytic activity of 3' and 5'-position specific glucosyltransferases thought to be involved in the early biosynthetic pathway of ternatins following the 6''-O-malonysation of the delphinidin 3-O-glucoside. A 3'-O-specific glucosyltransferase has also been isolated from Gentiana [PMID 12857844] involved in the formation of gentiodelphin that differs from ternatin e.g. by attached caffeic acid units instead of p-coumaric acid units.

Steps:
1. delphinidin-3-O-β-D-glucoside + malonyl-CoA => delphinidin 3-O-(6''-O-malonyl)-β-glucoside + coenzyme A (EC 2.3.1.171; RXN-8206)
   enzyme: delphinidin 3-O-glucoside 6\"-O-malonyltransferase, encoded by ORGLA02G0147300
2. UDP-α-D-glucose + delphinidin 3-O-(6''-O-malonyl)-β-glucoside => delphinidin-3-O-(6''-O-malonyl)-β-glucoside-3'-O-β-glucoside + UDP + H+ (EC 2.4.1.249; RXN-8208)
   no enzyme is linked to this step in the database
3. UDP-α-D-glucose + delphinidin-3-O-(6''-O-malonyl)-β-glucoside-3'-O-β-glucoside => ternatin C5 + UDP + H+ (EC 2.4.1.249; RXN-8209)
   no enzyme is linked to this step in the database

Genes (1): ORGLA02G0147300
